Chorismate biosynthesis in Enterococcus phoeniculicola ATCC BAA-412

Class: Metabolic intermediate biosynthesis. Proteins placed by automatic annotation (unreviewed entries).

Sub-pathway: chorismate from D-erythrose 4-phosphate and phosphoenolpyruvate
Step 2 of 7: 3-dehydroquinate synthase (EC 4.2.3.4). Genes: aroB (UC3_01021, R3WWR2)
  7-phospho-2-dehydro-3-deoxy-D-arabino-heptonate = 3-dehydroquinate + phosphate [RHEA:21968]
Step 3 of 7: 3-dehydroquinate dehydratase (EC 4.2.1.10). Genes: aroD (UC3_02235, R3W2K1)
  3-dehydroquinate = 3-dehydroshikimate + H2O [RHEA:21096]
Step 4 of 7: shikimate dehydrogenase (NADP(+)) (EC 1.1.1.25); quinate/shikimate dehydrogenase [NAD(P)(+)] (EC 1.1.1.282); quinate/shikimate dehydrogenase (NAD(+)) (EC 1.1.1.24). Genes: aroE (UC3_01019, R3TYH6)
  shikimate + NADP(+) = 3-dehydroshikimate + NADPH + H(+) [RHEA:17737]
  shikimate + NAD(+) = 3-dehydroshikimate + NADH + H(+) [RHEA:17741]
  L-quinate + NAD(+) = 3-dehydroquinate + NADH + H(+) [RHEA:22364]
Step 4 of 7: shikimate dehydrogenase (NADP(+)) (EC 1.1.1.25); quinate/shikimate dehydrogenase [NAD(P)(+)] (EC 1.1.1.282); quinate/shikimate dehydrogenase (NAD(+)) (EC 1.1.1.24). Genes: aroE (UC3_02236, R3TLJ5)
  shikimate + NADP(+) = 3-dehydroshikimate + NADPH + H(+) [RHEA:17737]
  L-quinate + NAD(+) = 3-dehydroquinate + NADH + H(+) [RHEA:22364]
  shikimate + NAD(+) = 3-dehydroshikimate + NADH + H(+) [RHEA:17741]
Step 5 of 7: shikimate kinase (EC 2.7.1.71). Genes: aroK (UC3_01025, R3TX83)
  shikimate + ATP = 3-phosphoshikimate + ADP + H(+) [RHEA:13121]
Step 6 of 7: 3-phosphoshikimate 1-carboxyvinyltransferase (EC 2.5.1.19). Genes: aroA (UC3_01024, R3TYI0)
  3-phosphoshikimate + phosphoenolpyruvate = 5-O-(1-carboxyvinyl)-3-phosphoshikimate + phosphate [RHEA:21256]
Step 7 of 7: chorismate synthase (EC 4.2.3.5). Genes: aroC (UC3_01022, R3WEB4)
  5-O-(1-carboxyvinyl)-3-phosphoshikimate = chorismate + phosphate [RHEA:21020]
